Organism: Mus musculus (translated from human by orthology)
Modification: phosphorylation

Substrates and sites (the sources may list a subunit or partner of the modifying enzyme):
1. App: Thr743 [SIGNOR; PMID 27094130]
2. Becn1: Thr117 [SIGNOR; PMID 19180116, 19395874]
3. Camkk2: Ser511 [SIGNOR; PMID 15209507]
4. [this protein]: Ser308 [PhosphoSite, SIGNOR; PMID 11579085]
5. Grin2b: Ser1303 [PhosphoSite, SIGNOR; PMID 20141836]
6. Mcm3: Ser160 [SIGNOR; PMID 18283219]
7. Myl12b: Thr19 [PhosphoSite]; Ser20 [PhosphoSite]
8. Snca: Ser129 [SIGNOR; PMID 32624505]
9. Stx1a: Ser188 [SIGNOR; PMID 12730201]

Enzyme: Dapk1
Protein name: Death-associated protein kinase 1